Organism: Sequoiadendron giganteum
Source: MapMan bin assignment (PLAZA 5.0)

Subgroup 1 (3):
SEGI_06000 SEGI_10832 SEGI_39809

MapMan bin: Protein modification > glycosylation > C-linked glycosylation
Identifier: 18.1.3
Parent bin: Protein modification > glycosylation
Child terms with annotated genes: Protein modification > glycosylation > C-linked glycosylation > C-glucosyltransferase (CGT) (3)
